Isoprenoid biosynthesis in Thaumasiovibrio subtropicus C4V358

Genome GCF_019703835.1 (Gammaproteobacteria); 13 of 18 orthologous groups present.

- GlpA, Glycerol-3-phosphate dehydrogenase (COG0578; EC 1.1.5.3): TSUB_RS08600 (WP_087024950.1, 500 aa), TSUB_RS11895 (WP_087017614.1, 550 aa)
- GpsA, Glycerol-3-phosphate dehydrogenase (COG0240; EC 1.1.1.94): TSUB_RS00845 (WP_087023435.1, 339 aa)
- DAK1, Dihydroxyacetone kinase (COG2376; EC 2.7.1.29;EC 2.7.1.121): TSUB_RS11940 (WP_087017631.1, 333 aa), TSUB_RS11945 (WP_087017634.1, 212 aa)
- HMG1, Hydroxymethylglutaryl-CoA reductase (COG1257; EC 1.1.1.34): TSUB_RS20580 (WP_087017110.1, 421 aa)
- Idi, Isopentenyldiphosphate isomerase (COG1443; EC 5.3.3.2): TSUB_RS14305 (WP_087018862.1, 182 aa)
- LldD, Isopentenyl-diphosphate delta-isomerase (COG1304; EC 5.3.3.2): TSUB_RS20435 (WP_087017167.1, 381 aa)
- Dxr, 1-deoxy-D-xylulose 5-phosphate reductoisomerase (COG0743; EC 1.1.1.267): TSUB_RS12905 (WP_087022909.1, 398 aa)
- IspA, Geranylgeranyl pyrophosphate synthase (COG0142; EC 2.5.1.10): TSUB_RS01570 (WP_087020873.1, 323 aa), TSUB_RS03785 (WP_246616397.1, 298 aa)
- IspD, 2-C-methyl-D-erythritol 4-phosphate cytidylyltransferase (COG1211; EC 2.7.7.60): TSUB_RS03050 (WP_087023773.1, 233 aa)
- IspE, 4-diphosphocytidyl-2-C-methyl-D-erythritol 2-phosphate synthase (COG1947; EC 2.7.1.148): TSUB_RS12335 (WP_087019365.1, 282 aa)
- IspF, 2-C-methyl-D-erythritol 2,4-cyclodiphosphate synthase (COG0245; EC 4.6.1.12): TSUB_RS03055 (WP_087023771.1, 159 aa)
- IspG, 4-hydroxy-3-methylbut-2-enyl diphosphate synthase IspG/GcpE (COG0821; EC 1.17.7.1;EC 1.17.7.3): TSUB_RS03640 (WP_087022822.1, 373 aa)
- IspH, 4-Hydroxy-3-methylbut-2-enyl diphosphate reductase IspH (COG0761; EC 1.17.7.4): TSUB_RS02585 (WP_087016374.1, 313 aa)
Not found in this genome: GldA (COG0371), PksG (COG3425), ERG12 (COG1577), ERG8 (COG3890), MVD1 (COG3407)
